Phytohormone action > ethylene > perception and signal transduction > receptor regulatory factor (RTE/RTH)
Digitaria exilis, MapMan bin assignment (PLAZA 5.0)

Identifier: 11.5.2.2
Parent bin: Phytohormone action > ethylene > perception and signal transduction

Genes assigned to this bin (4):
- Dexi9B01G0004770
- Dexi3A01G0017770
- Dexi3B01G0018180
- Dexi9A01G0005020
